L-tryptophan biosynthesis in Ornithinicoccus hortensis

Class: Amino-acid biosynthesis. Proteins placed by automatic annotation (unreviewed entries).

Sub-pathway: L-tryptophan from chorismate
Step 2 of 5: anthranilate phosphoribosyltransferase (EC 2.4.2.18). Genes: trpD (FB467_1738, A0A542YR93)
  N-(5-phospho-beta-D-ribosyl)anthranilate + diphosphate = 5-phospho-alpha-D-ribose 1-diphosphate + anthranilate [RHEA:11768]
Step 4 of 5: indole-3-glycerol-phosphate synthase (EC 4.1.1.48). Genes: trpC (FB467_2193, A0A542YSK7)
  1-(2-carboxyphenylamino)-1-deoxy-D-ribulose 5-phosphate + H(+) = (1S,2R)-1-C-(indol-3-yl)glycerol 3-phosphate + CO2 + H2O [RHEA:23476]
Step 5 of 5: tryptophan synthase (EC 4.2.1.20). Genes: FB467_1794 (A0A542YRH9), trpA (FB467_2195, A0A542YSI3), trpB (FB467_2194, A0A542YSN2)
  (1S,2R)-1-C-(indol-3-yl)glycerol 3-phosphate + L-serine = D-glyceraldehyde 3-phosphate + L-tryptophan + H2O [RHEA:10532]
